Polypeptide chain elongation in Halomonas cerina

Class: Protein biosynthesis. Proteins placed by automatic annotation (unreviewed entries).

Other members. Genes: efp (FHR94_002129, A0A839V9Z6)
